Complex: Predicted complex ADCY3-CLCN3-CLCN5-CYP26B1 and others
Organism: Homo sapiens
Complex Portal accession: CPX-21716

Components:
ADCY3 (Adenylate cyclase type 3, UniProt O60266)
ICOSLG (ICOS ligand, UniProt O75144)
CLCN3 (H(+)/Cl(-) exchange transporter 3, UniProt P51790)
CLCN5 (H(+)/Cl(-) exchange transporter 5, UniProt P51795)
MGST2 (Microsomal glutathione S-transferase 2, UniProt Q99735)
LTAP1 (Lipid transport auxiliary protein 1, UniProt Q9BWL3)
CYP26B1 (Cytochrome P450 26B1, UniProt Q9NR63)

hu.MAP: huMAP3_10456.1
Evidence: machine learning method evidence used in automatic assertion (ECO:0008004)